Organism: Homo sapiens

Predicted complexes listed under this subunit:
- [this subunit], ABCF2 [hu.MAP]
- TOP2A, [this subunit] [hu.MAP3]
- EIF2S1, [this subunit] [hu.MAP2]
- [this subunit], TUBA1B, ABCF2 [hu.MAP]
- ACSL4, [this subunit], TUBA1B, ABCF2 [hu.MAP]
- CDC123, EIF2S2, [this subunit], PRMT7 [hu.MAP]
- MET, [this subunit], CSK, FRK, PCBP1 [hu.MAP2]
- [this subunit], CERK, TBC1D22A, ACBD3 [hu.MAP2]
- CDC123, ETHE1, EIF2S2, [this subunit] [hu.MAP3]
- ACSL4, CAD, [this subunit], TUBA1B, ABCF2 [hu.MAP]
- ETHE1, EIF2S1, EIF2S2, [this subunit], PRMT7 [hu.MAP3]
- CDC123, EIF2S1, EIF2S2, [this subunit], PRMT7 [hu.MAP2]
- CDC123, EIF2S2, [this subunit], METAP2, PLIN5, PYM1 [hu.MAP2]
- CDC123, ETHE1, EIF2S1, EIF2S2, [this subunit], PRMT7 [hu.MAP3]
- CDC123, EIF2S1, EIF2S2, [this subunit], METAP2, PRMT7 [hu.MAP2]
- A6NK07, EIF2S1, EIF2S2, [this subunit], EIF2S3B, PUS7 [Havugimana2012]
- PSIP1, CDC123, EIF2S1, EIF2S2, [this subunit], METAP2, ABCF1 [hu.MAP2]
- PSIP1, CDC123, EIF2S1, EIF2S2, [this subunit], METAP2, PLIN5, ABCF1, NSUN5, RBM15, PYM1, KDM5B [hu.MAP2]

Subunit: EIF2S3